Organism: Brassica rapa

Inferred computationally, by protein orthology, from the curated rice pathway; names of forms and residue numbers follow that pathway's proteins.

Steps in order:

Reaction 1: Xylose isomerase
Inputs: D-xylose
Outputs: D-xylulose
Takes place in: cytosol
Enzyme or catalyst: A10p021050.1_BraROA, xylose isomerase activity (EC 5.3.1.5)
Where:
  D-xylose = aldehydo-D-xylose
Followed by: step 2

Reaction 2: Xylulokinase
Inputs: ATP + D-xylulose
Outputs: ADP + D-xylulose 5-phosphate + H+
Takes place in: cytosol
Enzyme or catalyst: A06p023130.1_BraROA, D-xylulokinase activity (EC 2.7.1.17)

Participating genes (2): A06p023130.1_BraROA, A10p021050.1_BraROA

These steps make up the pathway: Xylose degradation
Plant Reactome R-BRA-1119451

Parent pathway: Carbohydrate metabolism